Tetrahydrofolate interconversion in Micromonospora cremea

Class: One-carbon metabolism. Proteins placed by automatic annotation (unreviewed entries).

Member: glycine hydroxymethyltransferase (EC 2.1.2.1). Genes: glyA (SAMN04489832_1814, A0A1N5VTB9), glyA (SAMN04489832_3674, A0A1N5Z6N2)
  (6R)-5,10-methylene-5,6,7,8-tetrahydrofolate + glycine + H2O = (6S)-5,6,7,8-tetrahydrofolate + L-serine [RHEA:15481]
Member: methylenetetrahydrofolate reductase (NADH) (EC 1.5.1.54); methylenetetrahydrofolate reductase [NAD(P)H] (EC 1.5.1.20). Genes: SAMN04489832_3027 (A0A1N5YM24)
  (6S)-5-methyl-5,6,7,8-tetrahydrofolate + NAD(+) = (6R)-5,10-methylene-5,6,7,8-tetrahydrofolate + NADH + H(+) [RHEA:19821]
Member: methylenetetrahydrofolate dehydrogenase (NADP(+)) (EC 1.5.1.5); methenyltetrahydrofolate cyclohydrolase (EC 3.5.4.9). Genes: folD (SAMN04489832_3892, A0A1N5ZDH6), folD (SAMN04489832_6580, A0A1N6B2F2)
  (6R)-5,10-methylene-5,6,7,8-tetrahydrofolate + NADP(+) = (6R)-5,10-methenyltetrahydrofolate + NADPH [RHEA:22812]
  (6R)-5,10-methenyltetrahydrofolate + H2O = (6R)-10-formyltetrahydrofolate + H(+) [RHEA:23700]
